Organism: Daucus carota
Source: MapMan bin assignment (PLAZA 5.0)

Genes assigned to this bin (2):
- DCAR_009584
- DCAR_019997

MapMan bin: Chromatin organisation > nucleosome remodeling > ISWI chromatin remodeling complexes > ISWI-CDD complex > component DDW
Identifier: 12.4.2.4.2
Parent bin: Chromatin organisation > nucleosome remodeling > ISWI chromatin remodeling complexes > ISWI-CDD complex
